L-arabinose degradation via L-ribulose in Anaerobium acetethylicum

Class: Carbohydrate degradation. Proteins placed by automatic annotation (unreviewed entries).

Sub-pathway: D-xylulose 5-phosphate from L-arabinose (bacterial route)
Step 1 of 3: L-arabinose isomerase (EC 5.3.1.4). Genes: araA (SAMN05421730_104018, A0A1D3TYB3)
  beta-L-arabinopyranose = L-ribulose [RHEA:14821]
Step 2 of 3: ribulokinase (EC 2.7.1.16). Genes: araB (SAMN05421730_101325, A0A1D3TUF7), araB (SAMN05421730_103624, A0A1D3TY02)
  D-ribulose + ATP = D-ribulose 5-phosphate + ADP + H(+) [RHEA:17601]
  L-ribulose + ATP = L-ribulose 5-phosphate + ADP + H(+) [RHEA:22072]
